Organism: Vibrio superstes NBRC 103154. Proteins placed by automatic annotation (unreviewed entries).

Sub-pathway: D-alanine from L-alanine
Step 1 of 1: alanine racemase (EC 5.1.1.1). Genes: alr (VSU01S_38900, A0A511QWA3)
  L-alanine = D-alanine [RHEA:20249]

Pathway: D-alanine biosynthesis (amino-acid biosynthesis) in Vibrio superstes NBRC 103154.
